Organism: Hesseltinella vesiculosa. Proteins placed by automatic annotation (unreviewed entries).

Sub-pathway: NAD(+) from nicotinamide D-ribonucleotide
Step 1 of 1: nicotinamide-nucleotide adenylyltransferase (EC 2.7.7.1). Genes: DM01DRAFT_1013280 (A0A1X2GYQ5)
  beta-nicotinamide D-ribonucleotide + ATP + H(+) = diphosphate + NAD(+) [RHEA:21360]

Sub-pathway: nicotinate D-ribonucleotide from nicotinate
Step 1 of 1: nicotinate phosphoribosyltransferase (EC 6.3.4.21). Genes: DM01DRAFT_1304576 (A0A1X2GJ18)
  5-phospho-alpha-D-ribose 1-diphosphate + nicotinate + ATP + H2O = nicotinate beta-D-ribonucleotide + ADP + phosphate + diphosphate [RHEA:36163]

Sub-pathway: quinolinate from L-kynurenine
Step 3 of 3: 3-hydroxyanthranilate 3,4-dioxygenase (EC 1.13.11.6). Genes: BNA1 (DM01DRAFT_1408365, A0A1X2GEA4)
  3-hydroxyanthranilate + O2 = (2Z,4Z)-2-amino-3-carboxymuconate 6-semialdehyde [RHEA:17953]

Sub-pathway: nicotinate D-ribonucleotide from quinolinate
Step 1 of 1: nicotinate-nucleotide diphosphorylase (carboxylating) (EC 2.4.2.19). Genes: DM01DRAFT_1335917 (A0A1X2GHY7)
  nicotinate beta-D-ribonucleotide + CO2 + diphosphate = quinolinate + 5-phospho-alpha-D-ribose 1-diphosphate + 2 H(+) [RHEA:12733]

Sub-pathway: deamido-NAD(+) from nicotinate D-ribonucleotide
Step 1 of 1: nicotinate-nucleotide adenylyltransferase (EC 2.7.7.18); nicotinamide-nucleotide adenylyltransferase (EC 2.7.7.1). Genes: DM01DRAFT_1338912 (A0A1X2G8B8), DM01DRAFT_1337985 (A0A1X2GBD1)
  nicotinate beta-D-ribonucleotide + ATP + H(+) = deamido-NAD(+) + diphosphate [RHEA:22860]
  beta-nicotinamide D-ribonucleotide + ATP + H(+) = diphosphate + NAD(+) [RHEA:21360]

Sub-pathway: NAD(+) from deamido-NAD(+) (L-Gln route)
Step 1 of 1: NAD(+) synthase (glutamine-hydrolyzing) (EC 6.3.5.1). Genes: DM01DRAFT_1329016 (A0A1X2G4B1)
  deamido-NAD(+) + L-glutamine + ATP + H2O = L-glutamate + AMP + diphosphate + NAD(+) + H(+) [RHEA:24384]

Pathway: NAD(+) biosynthesis (cofactor biosynthesis) in Hesseltinella vesiculosa.
